Organism: Saccharum spontaneum
Source: MapMan bin assignment (PLAZA 5.0)

Genes assigned to this bin (3):
- Sspon.03G0005390-1A
- Sspon.03G0005390-1T
- Sspon.03G0005390-2C

MapMan bin: Vesicle trafficking > Golgi-ER retrograde trafficking > vesicle tethering > COG tethering complex > component COG1
Identifier: 22.2.3.1.1
Parent bin: Vesicle trafficking > Golgi-ER retrograde trafficking > vesicle tethering > COG tethering complex
